One subsystem of EMBL GEMs Chryseobacterium chaponense DSM 23145, a genome-scale metabolic model of Chryseobacterium chaponense DSM 23145: 6 reactions and 4 genes.
The model file names no subsystems; reactions are grouped by the subsystem or pathway that their identifiers have in BiGG, VMH, KEGG or MetaCyc, so a group may be only a fragment of its pathway.

- H2O + (S)-3-Hydroxyisobutyryl-CoA => CoA + H+ + 3-Hydroxy-2-methylpropanoate in the cytosol. 3-hydroxyisobutyryl-CoA hydrolase (EC 3.1.2.4), no gene assigned.
- O2 + 2 Isobutyryl-CoA => 2 H2O + 2 2-Methylprop-2-enoyl-CoA in the cytosol. Acyl CoA dehydrogenase  isobutyryl CoA (EC 1.3.99.2), encoded by WP_076387119.1 or WP_076387432.1.
- 2-Oxoglutarate + L-Isoleucine <=> (S)-3-Methyl-2-oxopentanoate + L-Glutamate in the cytosol. Isoleucine transaminase (EC 2.6.1.42), encoded by WP_076387604.1.
- 2-Oxoglutarate + L-Leucine <=> 4-Methyl-2-oxopentanoate + L-Glutamate in the cytosol. Leucine transaminase (EC 2.6.1.67), encoded by WP_076387604.1.
- 2-Oxoglutarate + L-Valine <=> 3-Methyl-2-oxobutanoate + L-Glutamate in the cytosol. Valine transaminase (EC 2.6.1.6), encoded by WP_076387604.1.
- L-Threonine => 2-Oxobutanoate + Ammonium in the cytosol. L-threonine deaminase (EC 4.3.1.19), encoded by WP_076385529.1.

Subsystem: Valine, leucine, and isoleucine metabolism